FMN biosynthesis in Rufibacter latericius

Class: Cofactor biosynthesis. Proteins placed by automatic annotation (unreviewed entries).

Sub-pathway: FMN from riboflavin (ATP route)
Step 1 of 1: riboflavin kinase (EC 2.7.1.26); FAD synthase (EC 2.7.7.2). Genes: EFB08_20270 (A0A3M9MC78)
  riboflavin + ATP = FMN + ADP + H(+) [RHEA:14357]
  FMN + ATP + H(+) = FAD + diphosphate [RHEA:17237]
